Organism: Halorubrum sodomense. Proteins placed by automatic annotation (unreviewed entries).

Sub-pathway: S-adenosyl-L-methionine from L-methionine
Step 1 of 1: methionine adenosyltransferase (EC 2.5.1.6). Genes: mat (SAMN04487937_2590, A0A1I6H9K7)
  L-methionine + ATP + H2O = S-adenosyl-L-methionine + phosphate + diphosphate [RHEA:21080]

Pathway: S-adenosyl-L-methionine biosynthesis (amino-acid biosynthesis) in Halorubrum sodomense.
